Pathway: Mannose type O-glycan biosynthesis - Strigops habroptila (Kakapo)
KEGG pathway shab00515
Organism: Strigops habroptila (Kakapo) (Eukaryotes > Animals > Birds > Psittaciformes)
Genes are placed on KEGG's reference pathway by orthology. The organism may not use every step.
Class: Metabolism > Glycan biosynthesis and metabolism

Biosynthesis of mammalian O-mannosyl glycans is initiated by the transfer of mannose from mannose-P-Dol to serine or threonine residue, followed by extensions with N-acetylglucosamine (GlcNAc) and galactose (Gal) to generate core M1, M2 and M3 glycans. Core M1 and M2 glycans can then be further attached by fucose residues, sialic acid terminals and sulfatded glucuroinc acid terminals. Core M3 glycan is involved in the synthesis of alpha-dystroglycan, a heavily glycosylated protein found in muscle and brain tissues. Core M3 glycan contains a tandem repeat of ribitol 5-phosphate (Rbo5P) and -alpha3-GlcA-beta3-Xyl- repeating structures. Defects of genes encoding core glycans and modified core M3 glycans are associated with various congenital diseases, such as muscular dystrophies caused by reduced O-mannosylation of alpha-dystroglycan in skeletal muscles.

O-glycan biosynthesis, mannose type (core M3) (module M00872, partly present):
1) Dolichyl phosphate D-mannose + [Protein]-L-serine => (Man)1 (Ser/Thr)1. Dolichyl phosphate D-mannose + [Protein]-L-serine <=> Dolichyl phosphate + G13027 (R07620, EC 2.4.1.109). Catalysed by dolichyl-phosphate-mannose-protein mannosyltransferase: POMT2 (115606150), POMT1 (115616997).
2) (Man)1 (Ser/Thr)1 => (GlcNAc)1 (Man)1 (Ser/Thr)1. UDP-N-acetyl-D-glucosamine + G13027 <=> UDP + G13087 (R11407, EC 2.4.1.312). Catalysed by protein O-mannose beta-1,4-N-acetylglucosaminyltransferase: POMGNT2 (115618400).
3) (GlcNAc)1 (Man)1 (Ser/Thr)1 => O-mannose core M3. G13087 + UDP-N-acetyl-D-galactosamine <=> O-mannose core M3 + UDP (R12292, EC 2.4.1.313). Catalysed by beta-1,3-N-acetylgalactosaminyltransferase 2: B3GALNT2 (115613553).
4) O-mannose core M3 => Phospho-core M3. O-mannose core M3 + ATP <=> Phospho-core M3 + ADP (R12293, EC 2.7.1.183). Catalysed by glycoprotein-mannosyl O6-kinase: POMK (115610317).
5) New starting compound: CTP + D-Ribitol 5-phosphate => CDP-ribitol. CTP + D-Ribitol 5-phosphate <=> Diphosphate + CDP-ribitol (R02921, EC 2.7.7.40). Catalysed by D-ribitol-5-phosphate cytidylyltransferase: CRPPA (115616037).
6) CDP-ribitol + Phospho-core M3 => (GalNAc)1 (GlcNAc)1 (Man)1 (Rib-ol)1 (P)2 (Ser/Thr)1. Phospho-core M3 + CDP-ribitol <=> G13093 + CMP (R12294, EC 2.7.8.-). Catalysed by fukutin: FKTN (115619890).
7) (GalNAc)1 (GlcNAc)1 (Man)1 (Rib-ol)1 (P)2 (Ser/Thr)1 => (GalNAc)1 (GlcNAc)1 (Man)1 (Rib-ol)2 (P)3 (Ser/Thr)1. G13093 + CDP-ribitol <=> G13094 + CMP (R12295, EC 2.7.8.-). Catalysed by fukutin-related protein: FKRP (115603245).
8) (GalNAc)1 (GlcNAc)1 (Man)1 (Rib-ol)2 (P)3 (Ser/Thr)1 => (GalNAc)1 (GlcNAc)1 (Man)1 (Rib-ol)2 (Xyl)1 (P)3 (Ser/Thr)1. UDP-D-xylose + G13094 <=> UDP + G13095 (R12244, EC 2.4.2.61). Catalysed by alpha-dystroglycan beta1,4-xylosyltransferase: RXYLT1 (115605386).
9) (GalNAc)1 (GlcNAc)1 (Man)1 (Rib-ol)2 (Xyl)1 (P)3 (Ser/Thr)1 => (GalNAc)1 (GlcA)1 (GlcNAc)1 (Man)1 (Rib-ol)2 (Xyl)1 (P)3 (Ser/Thr)1. Reaction R12296. No gene is listed for this step.
10) (GalNAc)1 (GlcA)1 (GlcNAc)1 (Man)1 (Rib-ol)2 (Xyl)1 (P)3 (Ser/Thr)1 => (GalNAc)1 (GlcA)1 (GlcNAc)1 (Man)1 (Rib-ol)2 (Xyl)2 (P)3 (Ser/Thr)1. G13096 + UDP-D-xylose <=> G13097 + UDP (R12297, EC 2.4.2.-). Catalysed by glycosyltransferase-like protein LARGE: LARGE1 (115604683), LARGE2 (115606196).
11) (GalNAc)1 (GlcA)1 (GlcNAc)1 (Man)1 (Rib-ol)2 (Xyl)2 (P)3 (Ser/Thr)1 => (GalNAc)1 (GlcA)2 (GlcNAc)1 (Man)1 (Rib-ol)2 (Xyl)2 (P)3 (Ser/Thr)1. G13097 + UDP-D-glucuronate <=> G13098 + UDP (R12298, EC 2.4.1.-). Catalysed by glycosyltransferase-like protein LARGE: LARGE1, LARGE2.

Further reactions:
* (Man)1 (Ser/Thr)1 => (GlcNAc)1 (Man)1 (Ser/Thr)1. UDP-N-acetyl-D-glucosamine + G13027 <=> UDP + G13026 (R07619, EC 2.4.1.-). Catalysed by beta-1,2-N-acetylglucosaminyltransferase: POMGNT1 (115611402).
* (GlcNAc)1 (Man)1 (Ser/Thr)1 => (GlcNAc)2 (Man)1 (Ser/Thr)1. UDP-N-acetyl-D-glucosamine + G13026 <=> UDP + G13028 (R07621, EC 2.4.1.-). Catalysed by mannosyl alpha-1,6-glycoprotein beta-1,6-N-acetyl-glucosaminyltransferase, isozyme B: MGAT5B (115616797).

Other genes on the map:
* 115601470: galactosylgalactosylxylosylprotein 3-beta-glucuronosyltransferase 1-like [K00735; EC 2.4.1.135]
* B3GAT1 (115616328): galactosylgalactosylxylosylprotein 3-beta-glucuronosyltransferase 1 isoform X1 [K00735; EC 2.4.1.135]
* ST3GAL3 (115611888): CMP-N-acetylneuraminate-beta-1,4-galactoside alpha-2,3-sialyltransferase isoform X1 [K00781; EC 2.4.3.6]
* FUT9 (115609621): alpha-(1,3)-fucosyltransferase 9 isoform X1 [K03663; EC 2.4.1.152]
* FUT4 (115603777): alpha-(1,3)-fucosyltransferase 4 [K07632; EC 2.4.1.-]
* B4GALT1 (115600665): beta-1,4-galactosyltransferase 1 [K07966; EC 2.4.1.22, 2.4.1.90, 2.4.1.38, 2.4.1.-]
* B4GALT2 (115611895): beta-1,4-galactosyltransferase 2 [K07967; EC 2.4.1.22, 2.4.1.90, 2.4.1.38, 2.4.1.-]
* 115601473: beta-1,4-galactosyltransferase 3-like isoform X1 [K07968; EC 2.4.1.90, 2.4.1.38, 2.4.1.-]
* B4GALT3 (115602652): beta-1,4-galactosyltransferase 3 [K07968; EC 2.4.1.90, 2.4.1.38, 2.4.1.-]
* CHST10 (115604149): carbohydrate sulfotransferase 10 [K09674; EC 2.8.2.-]
* B3GAT2 (115609786): galactosylgalactosylxylosylprotein 3-beta-glucuronosyltransferase 2 isoform X1 [K10157; EC 2.4.1.135]
